Phenylalanine metabolism - Campylobacter lanienae
KEGG pathway clx00360
Organism: Campylobacter lanienae (Prokaryotes > Bacteria > Campylobacterota > Campylobacter)
Projected from a reference pathway through KEGG orthologs, so not all of it need apply to this organism.
Class: Metabolism > Amino acid metabolism

Reactions:
  Phenylpyruvate <=> L-Phenylalanine. L-Phenylalanine + 2-Oxoglutarate <=> Phenylpyruvate + L-Glutamate (R00694, EC 2.6.1.1, 2.6.1.9). Catalysed by aspartate aminotransferase: aspB (CLAN_0682); histidinol-phosphate aminotransferase: hisC (CLAN_0346).
  D-Phenylalanine <=> Phenylpyruvate. D-Phenylalanine + 2-Oxoglutarate <=> Phenylpyruvate + D-Glutamate (R01582, EC 2.6.1.21). Catalysed by D-alanine transaminase: CLAN_0529.
